# Starch and sucrose metabolism - Thermococcus argininiproducens
KEGG pathway thei00500
Organism: Thermococcus argininiproducens (Prokaryotes > Archaea > Methanobacteriota > Thermococcus)
Derived from the reference map by orthology, which does not show that the pathway is active here.
Class: Metabolism > Carbohydrate metabolism

Glycogen biosynthesis, glucose-1P => glycogen/starch (module M00854, partly present)
1) D-Glucose 1-phosphate => UDP-glucose. Reaction R00289. No gene is listed for this step.
2) UDP-glucose => Amylose. UDP-glucose + Amylose <=> UDP + Amylose (R00292, EC 2.4.1.242). Catalysed by glycogen synthase: K1720_01760.
3) From the substrate of step 1: D-Glucose 1-phosphate => ADP-glucose. Reaction R00948. No gene is listed for this step.
4) ADP-glucose => Amylose. ADP-glucose + Amylose <=> ADP + Amylose (R02421, EC 2.4.1.242). Catalysed by glycogen synthase: K1720_01760.
5) Amylose <=> Starch (R02110, EC 2.4.1.18). Catalysed by 1,4-alpha-glucan branching enzyme: K1720_08705.

Glycogen degradation, glycogen => glucose-6P (module M00855, partly present)
1) Starch => D-Glucose 1-phosphate. Starch + Orthophosphate <=> Amylose + D-Glucose 1-phosphate (R02111, EC 2.4.1.1). Catalysed by glycogen phosphorylase: glgP (K1720_09715); 4-alpha-glucanotransferase: jtg (K1720_05400).
2) D-Glucose 1-phosphate <=> D-Glucose 6-phosphate (R08639, EC 5.4.2.2). Catalysed by phosphomannomutase / phosphoglucomutase: glmM (K1720_04365).

Further reactions
D-Glucose + ADP-glucose => alpha,alpha-Trehalose. ADP-glucose + D-Glucose <=> alpha,alpha-Trehalose + ADP (R08946, EC 2.4.1.245). Catalysed by trehalose synthase: K1720_04855.
D-Glucose + UDP-glucose => alpha,alpha-Trehalose. UDP-glucose + D-Glucose <=> alpha,alpha-Trehalose + UDP (R11306, EC 2.4.1.245). Catalysed by trehalose synthase: K1720_04855.
D-Glucose 6-phosphate <=> D-Fructose 6-phosphate (R00771, EC 5.3.1.9). Catalysed by glucose-6-phosphate isomerase, archaeal: pgiA (K1720_07190).
Cellobiose => D-Glucose. Cellobiose + H2O <=> 2 D-Glucose (R00306, EC 3.2.1.21). Catalysed by beta-glucosidase: K1720_06000.
Cellodextrin => Cellobiose + D-Glucose. Cellodextrin + (n-2) H2O <=> (n-2) D-Glucose + Cellobiose (R02887, EC 3.2.1.21). Catalysed by beta-glucosidase: K1720_06000.
Starch <=> Dextrin + Maltose (R02112, EC 3.2.1.133). Catalysed by cyclomaltodextrinase / maltogenic alpha-amylase / neopullulanase: K1720_01750, K1720_10485.
Maltose => D-Glucose + Amylose. Amylose + n D-Glucose <=> n Maltose (R05196, EC 2.4.1.25). Catalysed by 4-alpha-glucanotransferase: jtg.
Cyclomaltodextrin => Maltodextrin. Cyclomaltodextrin + H2O <=> Maltodextrin (R03122, EC 3.2.1.54). Catalysed by cyclomaltodextrinase / maltogenic alpha-amylase / neopullulanase: K1720_01750, K1720_10485.
Maltodextrin => Maltose. Maltodextrin + H2O <=> Maltose (R11262, EC 3.2.1.133). Catalysed by cyclomaltodextrinase / maltogenic alpha-amylase / neopullulanase: K1720_01750, K1720_10485.
D-Fructose => D-Fructose 6-phosphate. ATP + D-Fructose <=> ADP + D-Fructose 6-phosphate (R00760, EC 2.7.1.4). Catalysed by fructokinase: K1720_04835.
beta-D-Glucoside => D-Glucose. beta-D-Glucoside + H2O <=> D-Glucose + ROH (R03527, EC 3.2.1.21). Catalysed by beta-glucosidase: K1720_06000.
